One subsystem of EMBL GEMs Photobacterium swingsii CAIM 1393, a genome-scale metabolic model of Photobacterium swingsii CAIM 1393: 31 reactions and 28 genes.
The model file names no subsystems; reactions are grouped by the subsystem or pathway that their identifiers have in BiGG, VMH, KEGG or MetaCyc, so a group may be only a fragment of its pathway.

1. 4-aminobutyrate transaminase, EC 2.6.1.19
   4-Aminobutanoate + 2-Oxoglutarate => L-Glutamate + Succinic semialdehyde  (cytosol)

2. N-acetylglutamate synthase, EC 2.3.1.1
   Acetyl-CoA + L-Glutamate => N-Acetyl-L-glutamate + CoA + H+  (cytosol)
   Genes: OCU77_RS16630 [WP_048900025_1]

3. Acetylglutamate kinase, EC 2.7.2.8
   N-Acetyl-L-glutamate + ATP => N-Acetyl-L-glutamyl 5-phosphate + ADP  (cytosol)

4. N-acetyl-g-glutamyl-phosphate reductase, EC 1.2.1.38
   N-Acetyl-L-glutamate 5-semialdehyde + NADP+ + Phosphate <=> N-Acetyl-L-glutamyl 5-phosphate + H+ + NADPH  (cytosol)
   Genes: argC [WP_048898875_1]

5. Acetylornithine transaminase, EC 2.6.1.11
   N2-Acetyl-L-ornithine + 2-Oxoglutarate <=> N-Acetyl-L-glutamate 5-semialdehyde + L-Glutamate  (cytosol)
   Genes: OCU77_RS01210 [WP_048898896_1]

6. N-acetylornithine deacetylase
   N-Acetyl-L-glutamate 5-semialdehyde + H2O => Acetate + L-Glutamate 5-semialdehyde  (cytosol)
   Genes: OCU77_RS12085 [WP_048899149_1]

7. L-glutamate 5-semialdehyde dehydratase (spontaneous)
   L-Glutamate 5-semialdehyde => 1-Pyrroline-5-carboxylate + H+ + H2O  (cytosol)
   Genes: none (spontaneous)

8. 1-pyrroline-5-carboxylate dehydrogenase, EC 1.5.1.12
   1-Pyrroline-5-carboxylate + 2 H2O + NAD+ => L-Glutamate + H+ + NADH  (cytosol)
   Genes: putA [WP_048897378_1]

9. Glutamate 5-kinase, EC 2.7.2.11
   ATP + L-Glutamate => ADP + L-Glutamate 5-phosphate  (cytosol)
   Genes: proB [WP_048898229_1]

10. Glutamate-5-semialdehyde dehydrogenase, EC 1.2.1.41
   L-Glutamate 5-phosphate + H+ + NADPH => L-Glutamate 5-semialdehyde + NADP+ + Phosphate  (cytosol)
   Genes: OCU77_RS13075 [WP_048898230_1]

11. Pyrroline-5-carboxylate reductase, EC 1.5.1.2
   1-Pyrroline-5-carboxylate + 2 H+ + NADPH => NADP+ + L-Proline  (cytosol)
   Genes: proC [WP_048901011_1]

12. Proline dehydrogenase, EC 1.5.99.8
   FAD + L-Proline => 1-Pyrroline-5-carboxylate + FADH2 + H+  (cytosol)
   Genes: putA [WP_048897378_1]

13. Succinate-semialdehyde dehydrogenase (NAD), EC 1.2.1.24
   H2O + NAD+ + Succinic semialdehyde => 2 H+ + NADH + Succinate  (cytosol)
   Genes: OCU77_RS24240 [WP_048899308_1]

14. Acetylornithine deacetylase, EC 3.5.1.16
   N2-Acetyl-L-ornithine + H2O => Acetate + Ornithine  (cytosol)
   Genes: OCU77_RS12085 [WP_048899149_1]

15. Ornithine carbamoyltransferase, EC 2.1.3.3
   Carbamoyl phosphate + Ornithine <=> L-Citrulline + H+ + Phosphate  (cytosol)
   Genes: ygeW [WP_048897772_1] or OCU77_RS14750 [WP_048899474_1] or ptcA [WP_048900623_1]

16. Argininosuccinate synthase, EC 6.3.4.5
   L-Aspartate + ATP + L-Citrulline => AMP + N(omega)-(L-Arginino)succinate + H+ + Diphosphate  (cytosol)
   Genes: OCU77_RS01095 [WP_048898876_1] or argH [WP_048898877_1]

17. Argininosuccinate lyase, EC 4.3.2.1
   N(omega)-(L-Arginino)succinate <=> L-Arginine + Fumarate  (cytosol)
   Genes: argH [WP_048898877_1]

18. Arginine decarboxylase, EC 4.1.1.19
   L-Arginine + H+ => Agmatine + CO2  (cytosol)
   Genes: speA [WP_048896975_1]

19. Agmatinase, EC 3.5.3.11
   Agmatine + H2O => Putrescine + Urea  (cytosol)
   Genes: speB [WP_048896974_1]

20. Putrescine Transaminase, EC 2.6.1.82
   2-Oxoglutarate + Putrescine => 4-Aminobutanal + L-Glutamate  (cytosol)

21. Arginine succinyltransferase, EC 2.3.1.109
   L-Arginine + Succinyl-CoA => CoA + H+ + N2-Succinyl-L-arginine  (cytosol)
   Genes: astA [WP_048898897_1]

22. Succinylarginine dihydrolase, EC 3.5.3.23
   2 H+ + 2 H2O + N2-Succinyl-L-arginine => CO2 + 2 Ammonium + N2-Succinyl-L-ornithine  (cytosol)
   Genes: astB [WP_048897521_1] or OCU77_RS01210 [WP_048898896_1]

23. Succinylornithine transaminase, EC 2.6.1.81
   2-Oxoglutarate + N2-Succinyl-L-ornithine => L-Glutamate + N2-Succinyl-L-glutamate 5-semialdehyde  (cytosol)
   Genes: OCU77_RS01210 [WP_048898896_1]

24. Succinylglutamic semialdehyde dehydrogenase, EC 1.2.1.71
   H2O + NAD+ + N2-Succinyl-L-glutamate 5-semialdehyde => 2 H+ + NADH + N2-Succinyl-L-glutamate  (cytosol)
   Genes: astD [WP_048898898_1]

25. Succinylglutamate desuccinylase, EC 3.5.1.96
   H2O + N2-Succinyl-L-glutamate => L-Glutamate + Succinate  (cytosol)
   Genes: OCU77_RS07380 [WP_048897219_1]

26. Ornithine cyclodeaminase, EC 4.3.1.12
   Ornithine => Ammonium + L-Proline  (cytosol)
   Genes: OCU77_RS19895 [WP_048898999_1] or OCU77_RS12575 [WP_048899072_1]

27. Aminopeptidase (pro-gly)
   H2O + L-Prolinylglycine => Glycine + L-Proline  (cytosol)
   Genes: pepB [WP_048898105_1] or pepN [WP_048898347_1] or pepA [WP_048899483_1]

28. Arginine decarboxylase, EC 4.1.1.19
   L-Arginine + H+ => Agmatine + CO2  (periplasm)
   Genes: speA [WP_048896975_1]

29. Carbamoyl-phosphate synthase (glutamine-hydrolysing), EC 6.3.5.5
   2 ATP + L-Glutamine + H2O + Bicarbonate => 2 ADP + Carbamoyl phosphate + L-Glutamate + 2 H+ + Phosphate  (cytosol)
   Genes: carA [WP_048898006_1] or carB [WP_048898007_1] or (carA [WP_048898006_1] and carB [WP_048898007_1])

30. Glutathionylspermidine amidase, EC 3.5.1.-, 3.5.1.78
   Glutathionylspermidine + H2O => Reduced glutathione + Spermidine  (cytosol)
   Genes: OCU77_RS23315 [WP_048899623_1]

31. Glutathionylspermidine synthetase, EC 6.3.1.8, 6.3.1.9
   ATP + Reduced glutathione + Spermidine => ADP + Glutathionylspermidine + H+ + Phosphate  (cytosol)
   Genes: OCU77_RS23315 [WP_048899623_1]

Genes: OCU77_RS16630, OCU77_RS12085, OCU77_RS01210, speB, argC, pepB, pepN, pepA, speA, argH, OCU77_RS01095, astA, carA, carB, OCU77_RS13075, proB, OCU77_RS23315, ygeW, OCU77_RS14750, ptcA, OCU77_RS19895, OCU77_RS12575, putA, proC, astB, OCU77_RS07380, astD, OCU77_RS24240

Subsystem: Arginine and proline metabolism